DTDP-L-rhamnose biosynthesis in Knoellia locipacati

Class: Carbohydrate biosynthesis. Proteins placed by automatic annotation (unreviewed entries).

Member: dTDP-4-dehydrorhamnose 3,5-epimerase (EC 5.1.3.13). Genes: rfbC (KLO01_28740, A0A512T3Q4)
  dTDP-4-dehydro-6-deoxy-alpha-D-glucose = dTDP-4-dehydro-beta-L-rhamnose [RHEA:16969]
